A KEGG organism pathway
Organism: Methylomusa anaerophila (Prokaryotes > Bacteria > other Bacillota > Methylomusa)
Derived from the reference map by orthology, which does not show that the pathway is active here.

## Genes
* dnaE (MAMMFC1_03396): DNA polymerase III subunit alpha [K02337; EC 2.7.7.7]
* polC (MAMMFC1_03851): DNA polymerase III PolC-type [K03763; EC 2.7.7.7]
* dnaX_2 (MAMMFC1_01511): DNA polymerase III subunit tau [K02343; EC 2.7.7.7]
* dnaX_1 (MAMMFC1_00978): DNA polymerase III subunit tau [K02341; EC 2.7.7.7]
* MAMMFC1_03467: DNA polymerase III subunit delta [K02340; EC 2.7.7.7]
* dnaN (MAMMFC1_01222): DNA polymerase III subunit beta [K02338; EC 2.7.7.7]
* dnaC (MAMMFC1_01276): replicative DNA helicase [K02314; EC 5.6.2.3]
* dnaG (MAMMFC1_03506): DNA primase [K02316; EC 2.7.7.101]
* ssb (MAMMFC1_01269): single-stranded DNA-binding protein ssb [K03111]
* rnhB (MAMMFC1_03919): ribonuclease HII [K03470; EC 3.1.26.4]
* rnhC (MAMMFC1_04016): ribonuclease HIII [K03471; EC 3.1.26.4]
* polA (MAMMFC1_04108): DNA polymerase I [K02335; EC 2.7.7.7]
* ligA (MAMMFC1_03068): DNA ligase [K01972; EC 6.5.1.2]

This pathway is DNA replication - Methylomusa anaerophila.
KEGG pathway mana03030
Class: Genetic Information Processing > Replication and repair

A complex network of interacting proteins and enzymes is required for DNA replication. Generally, DNA replication follows a multistep enzymatic pathway. At the DNA replication fork, a DNA helicase (DnaB or MCM complex) precedes the DNA synthetic machinery and unwinds the duplex parental DNA in cooperation with the SSB or RPA. On the leading strand, replication occurs continuously in a 5 to 3 direction, whereas on the lagging strand, DNA replication occurs discontinuously by synthesis and joining of short Okazaki fragments. In prokaryotes, the leading strand replication apparatus consists of a DNA polymerase (pol III core), a sliding clamp (beta), and a clamp loader (gamma delta complex). The DNA primase (DnaG) is needed to form RNA primers. Normally, during replication of the lagging-strand DNA template, an RNA primer is removed either by an RNase H or by the 5 to 3 exonuclease activity of DNA pol I, and the DNA ligase joins the Okazaki fragments. In eukaryotes, three DNA polymerases (alpha, delta, and epsilon) have been identified. DNA primase forms a permanent complex with DNA polymerase alpha. PCNA and RFC function as a clamp and a clamp loader. FEN 1 and RNase H1 remove the RNA from the Okazaki fragments and DNA ligase I joins the DNA.
